Organism: Syntrophothermus lipocalidus DSM 12680. Proteins placed by automatic annotation (unreviewed entries).

Sub-pathway: S-adenosyl-L-methionine from L-methionine
Step 1 of 1: methionine adenosyltransferase (EC 2.5.1.6). Genes: metK (Slip_0857, D7CLQ2)
  L-methionine + ATP + H2O = S-adenosyl-L-methionine + phosphate + diphosphate [RHEA:21080]

Pathway: S-adenosyl-L-methionine biosynthesis (amino-acid biosynthesis) in Syntrophothermus lipocalidus DSM 12680.
